Organism: Arabidopsis thaliana
Source: MapMan bin assignment (PLAZA 5.0)

TRAPP-I complex (6):
- AT1G51160 (SNARE-like superfamily protein)
- AT1G80500 (SNARE-like superfamily protein)
- AT3G05000 (Transport protein particle (TRAPP) component)
- AT5G02280 (SNARE-like superfamily protein)
- AT5G54750 (Transport protein particle (TRAPP) component)
- AT5G58030 (Transport protein particle (TRAPP) component)

MapMan bin: Vesicle trafficking > ER export trafficking > vesicle tethering
Identifier: 22.1.3
Parent bin: Vesicle trafficking > ER export trafficking
Child terms with annotated genes: Vesicle trafficking > ER export trafficking > vesicle tethering > TRAPP-I tethering complex (6)
